XMP biosynthesis via de novo pathway in Amycolatopsis vastitatis

Class: Purine metabolism. Proteins placed by automatic annotation (unreviewed entries).

Sub-pathway: XMP from IMP
Step 1 of 1: IMP dehydrogenase (EC 1.1.1.205). Genes: guaB (CF165_19405, A0A229T6R7)
  IMP + NAD(+) + H2O = XMP + NADH + H(+) [RHEA:11708]
